Organism: Muntiacus muntjak. Proteins placed by automatic annotation (unreviewed entries).

Sub-pathway: XMP from IMP
Step 1 of 1: IMP dehydrogenase (EC 1.1.1.205). Genes: IMPDH (FD754_019509, A0A5N3V0C7), IMPDH (FD754_001354, A0A5N3W8E1)
  IMP + NAD(+) + H2O = XMP + NADH + H(+) [RHEA:11708]

Pathway: XMP biosynthesis via de novo pathway (purine metabolism) in Muntiacus muntjak.
